Polypeptide chain elongation in Terrihabitans soli

Class: Protein biosynthesis. Proteins placed by automatic annotation (unreviewed entries).

Other members. Genes: efp (IZ6_08130, A0A6S6QUC3)
